One subsystem of EMBL GEMs Taylorella asinigenitalis MCE3, a genome-scale metabolic model of Taylorella asinigenitalis MCE3: 17 reactions and 8 genes.
The model file names no subsystems; reactions are grouped by the subsystem or pathway that their identifiers have in BiGG, VMH, KEGG or MetaCyc, so a group may be only a fragment of its pathway.

reaction | equation | compartment | EC | gene rule | PMID
Lysine oxygenase | L-Lysine + O2 -> CO2 + H+ + H2O + 5-Aminopentanamide | cytosol | 1.13.12.2 | - | -
APENTAMAH | H2O + 5-Aminopentanamide -> 5-Aminopentanoate + Ammonia | cytosol | 3.5.1.30 | - | -
5-aminopentanoate:2-oxoglutarate aminotransferase | 2-Oxoglutarate + 5-Aminopentanoate <-> L-Glutamate + 5-Oxopentanoate | cytosol | 2.6.1.48 | - | -
2 aminoadipate transaminase | L-Glutamate + 2 Oxoadipate <-> 2-Oxoglutarate + L 2 Aminoadipate | cytosol | 2.6.1.39 | - | -
D Lysine2 oxoglutarate aminotransferase | 2-Oxoglutarate + D-Lysine <-> D-Glutamate + 6-Amino-2-oxohexanoate | cytosol | - | WP_014111491.1 | -
PPD2CSPp spontaneous cyclization reaction | 6-Amino-2-oxohexanoate <-> H2O + Delta1-Piperideine-2-carboxylate | cytosol | - | - | -
L PipecolateNADP 2 oxidoreductase | H+ + NADPH + Delta1-Piperideine-2-carboxylate -> NADP+ + L-Pipecolate | cytosol | 1.5.1.21 | - | -
L Pipecolateoxygen 1 6 oxidoreductase | O2 + L-Pipecolate -> H+ + Hydrogen peroxide + 2,3,4,5-Tetrahydropyridine-2-carboxylate | cytosol | 1.5.3.7 | WP_014111707.1 | -
AAPSAS | H+ + H2O + 2,3,4,5-Tetrahydropyridine-2-carboxylate <-> L 2 Aminoadipate 6 semialdehyde | cytosol | 1.2.1.31, 1.4.1.18 | - | -
L-aminoadipate-semialdehyde dehydrogenase (NADH) | H2O + NAD+ + L 2 Aminoadipate 6 semialdehyde -> 2 H+ + NADH + L 2 Aminoadipate | cytosol | 1.2.1.31 | WP_014111709.1 | -
D Lysinepyruvate aminotransferase | Pyruvate + D-Lysine <-> D-Alanine + 6-Amino-2-oxohexanoate | cytosol | - | WP_014111491.1 | -
Glutarate-semialdehyde:NAD+ oxidoreductase | H2O + NAD+ + 5-Oxopentanoate -> 2 H+ + NADH + Glutarate | cytosol | 1.2.1.20 | WP_014111680.1 or WP_014111747.1 | -
Glutaryl-CoA synthetase | ATP + CoA + Glutarate -> ADP + Phosphate + Glutaryl-CoA | cytosol | 6.2.1.6 | WP_014111414.1 | -
Glutaryl-CoA dehydrogenase (citosol) | FAD + H+ + Glutaryl-CoA -> Crotonoyl-CoA + CO2 + FADH2 | cytosol | 1.3.99.7 | - | -
Lysine racemase | L-Lysine <-> D-Lysine | cytosol | 5.1.1.9 | - | -
2 Oxoadipatelipoamde 2 oxidoreductase decarboxylating and acceptor succinylating | H+ + 2 Oxoadipate + Lipoamide -> CO2 + S-Glutaryldihydrolipoamide | cytosol | 1.2.4.2 | WP_014111639.1 | -
Glutaryl CoAdihydrolipoamide S succinyltransferase | CoA + S-Glutaryldihydrolipoamide -> Dihydrolipoamide + Glutaryl-CoA | cytosol | 2.3.1.61 | WP_014111640.1 | -

Subsystem: Lysine metabolism